Amine and polyamine biosynthesis

Organism: Arabidopsis thaliana
Source: Plant Reactome R-ATH-5096066; GO: amine biosynthetic process (GO:0009309)

Inferred computationally, by protein orthology, from the curated rice pathway; names of forms and residue numbers follow that pathway's proteins.

Part of: Metabolism and regulation
Child pathways:
- Putrescine biosynthesis I
- Putrescine biosynthesis II
- Spermine biosynthesis
- Spermidine biosynthesis
- Allantoin degradation

Participating genes (sub-pathways included) (14): AAH, ADC1, ADC2, ALN, AT1G80380, AT4G33070, AT5G01320, EMB1873, NLP1, PDC2, PDC3, SPDS3, UAH, UGLYAH